AMP biosynthesis via salvage pathway in Spiroplasma platyhelix PALS-1

Class: Purine metabolism. Proteins placed by automatic annotation (unreviewed entries).

Sub-pathway: AMP from ADP
Step 1 of 1: adenylate kinase (EC 2.7.4.3). Genes: adk (HER12_02730, A0A846TQQ8)
  AMP + ATP = 2 ADP [RHEA:12973]

Sub-pathway: AMP from adenine
Step 1 of 1: adenine phosphoribosyltransferase (EC 2.4.2.7). Genes: apt (HER12_01295, A0A846U936)
  AMP + diphosphate = 5-phospho-alpha-D-ribose 1-diphosphate + adenine [RHEA:16609]
